PEQU_28429 targets
Phalaenopsis equestris, PlantRegMap

Genes with the motif in their promoter (700):
PEQU_37731 PEQU_34410 PEQU_04413 PEQU_24791 PEQU_41570 PEQU_11344 PEQU_03762 PEQU_01750 PEQU_18504 PEQU_21178 PEQU_08367 PEQU_20841 PEQU_00572 PEQU_00740 PEQU_08713 PEQU_03822 PEQU_20676 PEQU_39923 PEQU_29676 PEQU_19054 PEQU_41524 PEQU_34408 PEQU_38010 PEQU_05458 PEQU_01468
PEQU_40585 PEQU_35232 PEQU_16228 PEQU_04086 PEQU_01801 PEQU_01092 PEQU_35243 PEQU_27738 PEQU_04150 PEQU_17637 PEQU_01757 PEQU_39059 PEQU_00232 PEQU_09062 PEQU_18935 PEQU_17413 PEQU_10121 PEQU_18047 PEQU_03703 PEQU_20774 PEQU_10685 PEQU_32563 PEQU_25742 PEQU_06235 PEQU_19087
PEQU_10347 PEQU_07309 PEQU_17210 PEQU_06408 PEQU_27253 PEQU_18900 PEQU_02304 PEQU_35974 PEQU_17166 PEQU_35359 PEQU_27925 PEQU_14526 PEQU_22095 PEQU_26417 PEQU_31247 PEQU_38705 PEQU_28050 PEQU_17415 PEQU_07155 PEQU_00276 PEQU_16229 PEQU_06154 PEQU_02996 PEQU_35308 PEQU_04530
PEQU_08054 PEQU_04338 PEQU_07673 PEQU_41753 PEQU_00272 PEQU_18501 PEQU_29828 PEQU_38704 PEQU_15987 PEQU_36820 PEQU_27787 PEQU_28214 PEQU_15362 PEQU_33458 PEQU_07157 PEQU_14527 PEQU_18885 PEQU_11226 PEQU_04510 PEQU_30513 PEQU_27113 PEQU_04516 PEQU_06537 PEQU_19737 PEQU_07425
PEQU_13432 PEQU_25905 PEQU_18693 PEQU_09406 PEQU_09112 PEQU_21247 PEQU_03557 PEQU_02959 PEQU_38968 PEQU_21911 PEQU_27430 PEQU_08593 PEQU_04450 PEQU_18107 PEQU_25420 PEQU_03850 PEQU_05884 PEQU_25752 PEQU_08247 PEQU_09757 PEQU_33029 PEQU_15417 PEQU_07784 PEQU_05243 PEQU_27762
PEQU_20075 PEQU_08923 PEQU_31343 PEQU_15172 PEQU_29093 PEQU_08281 PEQU_10555 PEQU_35031 PEQU_13387 PEQU_22357 PEQU_01856 PEQU_00775 PEQU_11318 PEQU_07583 PEQU_21281 PEQU_40767 PEQU_17091 PEQU_15115 PEQU_04485 PEQU_41396 PEQU_37802 PEQU_06471 PEQU_21827 PEQU_15948 PEQU_24096
PEQU_32775 PEQU_30512 PEQU_11355 PEQU_39456 PEQU_19720 PEQU_13410 PEQU_18172 PEQU_14523 PEQU_38000 PEQU_03500 PEQU_38864 PEQU_23545 PEQU_02301 PEQU_19485 PEQU_19142 PEQU_12593 PEQU_39766 PEQU_11319 PEQU_42268 PEQU_33212 PEQU_25026 PEQU_07378 PEQU_05089 PEQU_19686 PEQU_01273
PEQU_39038 PEQU_13671 PEQU_26172 PEQU_01093 PEQU_04451 PEQU_04417 PEQU_12003 PEQU_26881 PEQU_13665 PEQU_16395 PEQU_19529 PEQU_33514 PEQU_13017 PEQU_14332 PEQU_38637 PEQU_33799 PEQU_11064 PEQU_03445 PEQU_06710 PEQU_21496 PEQU_33213 PEQU_04319 PEQU_40995 PEQU_13042 PEQU_04869
PEQU_12809 PEQU_03364 PEQU_24990 PEQU_35998 PEQU_04506 PEQU_34937 PEQU_03596 PEQU_39415 PEQU_06150 PEQU_30313 PEQU_10992 PEQU_09751 PEQU_10993 PEQU_30658 PEQU_09671 PEQU_07664 PEQU_39303 PEQU_00220 PEQU_11162 PEQU_06567 PEQU_09786 PEQU_22440 PEQU_30169 PEQU_13013 PEQU_37208
PEQU_37291 PEQU_11530 PEQU_22489 PEQU_32553 PEQU_19834 PEQU_18303 PEQU_07776 PEQU_03478 PEQU_06595 PEQU_37143 PEQU_24678 PEQU_22154 PEQU_06201 PEQU_03175 PEQU_38308 PEQU_22180 PEQU_17619 PEQU_39069 PEQU_16029 PEQU_25038 PEQU_16368 PEQU_21406 PEQU_12022 PEQU_06125 PEQU_26180
PEQU_04381 PEQU_28278 PEQU_02292 PEQU_14452 PEQU_37056 PEQU_10370 PEQU_10831 PEQU_10591 PEQU_00783 PEQU_13935 PEQU_05786 PEQU_22592 PEQU_01124 PEQU_08965 PEQU_24477 PEQU_07782 PEQU_28250 PEQU_12190 PEQU_30229 PEQU_02102 PEQU_38216 PEQU_01014 PEQU_14822 PEQU_36161 PEQU_34058
PEQU_15604 PEQU_03919 PEQU_23031 PEQU_03326 PEQU_38566 PEQU_00877 PEQU_33052 PEQU_02633 PEQU_02458 PEQU_13683 PEQU_09945 PEQU_02012 PEQU_10277 PEQU_17782 PEQU_21912 PEQU_29776 PEQU_10645 PEQU_35554 PEQU_02040 PEQU_04586 PEQU_21433 PEQU_30244 PEQU_35082 PEQU_19588 PEQU_07050
PEQU_31693 PEQU_20418 PEQU_31495 PEQU_24940 PEQU_36152 PEQU_40858 PEQU_17173 PEQU_02596 PEQU_05654 PEQU_08721 PEQU_02469 PEQU_10987 PEQU_38861 PEQU_06017 PEQU_13146 PEQU_33463 PEQU_05371 PEQU_06241 PEQU_13030 PEQU_23717 PEQU_25428 PEQU_24810 PEQU_21807 PEQU_09543 PEQU_11156
PEQU_41949 PEQU_05188 PEQU_32816 PEQU_31789 PEQU_02637 PEQU_04559 PEQU_35540 PEQU_08609 PEQU_35774 PEQU_01103 PEQU_05216 PEQU_11438 PEQU_04730 PEQU_33295 PEQU_21494 PEQU_00318 PEQU_28830 PEQU_03372 PEQU_10745 PEQU_03777 PEQU_15954 PEQU_17194 PEQU_38441 PEQU_06048 PEQU_35678
PEQU_27725 PEQU_09389 PEQU_23811 PEQU_10038 PEQU_12294 PEQU_17144 PEQU_22455 PEQU_30444 PEQU_04790 PEQU_00476 PEQU_10990 PEQU_10984 PEQU_17015 PEQU_30609 PEQU_39022 PEQU_26111 PEQU_05637 PEQU_23415 PEQU_37915 PEQU_00339 PEQU_09099 PEQU_13896 PEQU_38686 PEQU_33066 PEQU_14263
PEQU_08548 PEQU_20868 PEQU_03742 PEQU_41793 PEQU_05478 PEQU_17211 PEQU_02440 PEQU_41593 PEQU_05034 PEQU_00578 PEQU_04306 PEQU_19038 PEQU_15751 PEQU_15605 PEQU_11590 PEQU_30209 PEQU_11196 PEQU_38159 PEQU_07654 PEQU_02774 PEQU_30102 PEQU_08019 PEQU_11303 PEQU_28818 PEQU_34443
PEQU_10914 PEQU_13748 PEQU_18125 PEQU_15122 PEQU_05724 PEQU_00574 PEQU_24862 PEQU_04234 PEQU_08484 PEQU_18397 PEQU_11786 PEQU_30316 PEQU_09301 PEQU_06648 PEQU_31423 PEQU_37822 PEQU_41328 PEQU_15414 PEQU_01957 PEQU_00890 PEQU_27790 PEQU_09044 PEQU_27123 PEQU_10637 PEQU_00025
PEQU_12317 PEQU_14760 PEQU_15341 PEQU_04102 PEQU_15595 PEQU_06509 PEQU_34378 PEQU_11766 PEQU_07193 PEQU_07466 PEQU_37379 PEQU_15332 PEQU_12650 PEQU_05783 PEQU_17805 PEQU_24498 PEQU_10647 PEQU_25667 PEQU_03721 PEQU_31575 PEQU_20376 PEQU_17034 PEQU_18658 PEQU_39530 PEQU_37844
PEQU_27717 PEQU_37019 PEQU_35198 PEQU_04698 PEQU_07787 PEQU_31715 PEQU_38733 PEQU_10062 PEQU_28366 PEQU_06314 PEQU_03905 PEQU_12387 PEQU_16668 PEQU_10918 PEQU_25593 PEQU_11481 PEQU_33993 PEQU_21694 PEQU_10358 PEQU_13709 PEQU_06034 PEQU_07807 PEQU_03184 PEQU_35994 PEQU_28516
PEQU_18259 PEQU_02985 PEQU_17350 PEQU_04520 PEQU_18768 PEQU_04563 PEQU_36122 PEQU_17387 PEQU_41703 PEQU_04976 PEQU_06982 PEQU_08469 PEQU_12146 PEQU_18974 PEQU_22589 PEQU_18967 PEQU_32173 PEQU_38529 PEQU_07379 PEQU_14741 PEQU_08701 PEQU_00308 PEQU_22350 PEQU_30027 PEQU_17745
PEQU_17044 PEQU_12548 PEQU_33576 PEQU_22434 PEQU_36370 PEQU_03042 PEQU_08481 PEQU_12193 PEQU_07022 PEQU_05469 PEQU_32513 PEQU_31990 PEQU_34294 PEQU_17989 PEQU_39220 PEQU_02888 PEQU_01229 PEQU_24362 PEQU_11654 PEQU_32432 PEQU_35573 PEQU_00114 PEQU_12869 PEQU_33271 PEQU_19516
PEQU_03844 PEQU_08855 PEQU_10088 PEQU_14063 PEQU_07382 PEQU_07046 PEQU_04664 PEQU_08723 PEQU_05183 PEQU_41265 PEQU_16317 PEQU_35770 PEQU_05180 PEQU_16697 PEQU_14749 PEQU_41897 PEQU_10344 PEQU_39683 PEQU_11371 PEQU_40570 PEQU_12100 PEQU_02964 PEQU_13694 PEQU_14666 PEQU_30893
PEQU_35181 PEQU_26432 PEQU_24479 PEQU_36057 PEQU_06694 PEQU_12565 PEQU_39404 PEQU_27038 PEQU_07882 PEQU_02963 PEQU_33116 PEQU_28495 PEQU_12639 PEQU_23109 PEQU_13656 PEQU_19493 PEQU_08621 PEQU_07938 PEQU_39079 PEQU_15534 PEQU_14366 PEQU_20137 PEQU_11703 PEQU_31441 PEQU_13974
PEQU_02771 PEQU_17908 PEQU_16180 PEQU_41275 PEQU_02445 PEQU_03585 PEQU_32049 PEQU_28532 PEQU_04809 PEQU_09359 PEQU_08162 PEQU_35785 PEQU_04339 PEQU_18116 PEQU_00914 PEQU_35511 PEQU_13899 PEQU_03193 PEQU_23752 PEQU_26298 PEQU_20989 PEQU_40910 PEQU_31092 PEQU_14036 PEQU_13016
PEQU_10442 PEQU_04753 PEQU_10671 PEQU_40056 PEQU_19264 PEQU_15297 PEQU_38012 PEQU_33540 PEQU_18282 PEQU_05572 PEQU_02776 PEQU_15912 PEQU_08745 PEQU_20029 PEQU_22361 PEQU_20044 PEQU_09294 PEQU_09000 PEQU_00691 PEQU_09438 PEQU_15569 PEQU_22009 PEQU_27755 PEQU_07209 PEQU_30892
PEQU_15211 PEQU_17033 PEQU_18719 PEQU_19647 PEQU_23960 PEQU_41119 PEQU_29820 PEQU_12350 PEQU_37682 PEQU_16605 PEQU_18108 PEQU_39871 PEQU_17478 PEQU_12295 PEQU_06619 PEQU_20259 PEQU_13388 PEQU_42235 PEQU_30083 PEQU_04357 PEQU_39174 PEQU_06050 PEQU_07593 PEQU_06191 PEQU_07423
PEQU_21236 PEQU_41873 PEQU_15707 PEQU_26405 PEQU_09774 PEQU_24079 PEQU_06722 PEQU_15124 PEQU_08766 PEQU_11560 PEQU_08314 PEQU_41468 PEQU_38254 PEQU_30954 PEQU_30397 PEQU_17917 PEQU_14500 PEQU_30677 PEQU_00026 PEQU_24585 PEQU_15240 PEQU_41509 PEQU_00750 PEQU_00192 PEQU_04182
PEQU_35180 PEQU_03117 PEQU_11753 PEQU_37468 PEQU_14279 PEQU_13761 PEQU_36191 PEQU_16411 PEQU_23687 PEQU_14762 PEQU_02020 PEQU_13900 PEQU_26888 PEQU_24928 PEQU_12219 PEQU_05256 PEQU_06139 PEQU_13186 PEQU_09690 PEQU_01427 PEQU_34827 PEQU_06811 PEQU_14114 PEQU_27469 PEQU_10378
